Organism: Beta vulgaris subsp. vulgaris
Source: MapMan bin assignment (MapMan store resource 534)

Genes assigned to this bin (1):
- bv2_030440_cnya

MapMan bin: Vesicle trafficking > multi-pathway trafficking regulation > clathrin coated vesicle (CCV) machinery > TPLATE cargo co-adaptor complex > component CAP1/ECA4
Identifier: 22.5.1.7.6
Parent bin: Vesicle trafficking > multi-pathway trafficking regulation > clathrin coated vesicle (CCV) machinery > TPLATE cargo co-adaptor complex
